Pathway: Vitamin B6 metabolism - Azotobacter chroococcum
KEGG pathway acx00750
Organism: Azotobacter chroococcum (Prokaryotes > Bacteria > other Gammaproteobacteria > Azotobacter)
The steps and any description are KEGG's general ones. This genome's genes are matched to them by orthology.
Class: Metabolism > Metabolism of cofactors and vitamins

[Pyridoxal phosphate biosynthesis, erythrose-4P => pyridoxal-P (module M00124, complete in this genome)]
1) D-Erythrose 4-phosphate <=> 4-Phospho-D-erythronate. D-Erythrose 4-phosphate + NAD+ + H2O <=> 4-Phospho-D-erythronate + NADH + H+ (R01825, EC 1.2.1.72). Catalysed by D-erythrose 4-phosphate dehydrogenase: epd (Achr_35440).
2) 4-Phospho-D-erythronate <=> 2-Oxo-3-hydroxy-4-phosphobutanoate. 4-Phospho-D-erythronate + NAD+ <=> 2-Oxo-3-hydroxy-4-phosphobutanoate + NADH + H+ (R04210, EC 1.1.1.290). Catalysed by erythronate-4-phosphate dehydrogenase: pdxB (Achr_17990).
3) 2-Oxo-3-hydroxy-4-phosphobutanoate <=> O-Phospho-4-hydroxy-L-threonine. O-Phospho-4-hydroxy-L-threonine + 2-Oxoglutarate <=> 2-Oxo-3-hydroxy-4-phosphobutanoate + L-Glutamate (R05085, EC 2.6.1.52). Catalysed by phosphoserine aminotransferase: serC (Achr_26970).
4) O-Phospho-4-hydroxy-L-threonine => 2-Amino-3-oxo-4-phosphonooxybutyrate. O-Phospho-4-hydroxy-L-threonine + NAD+ <=> 2-Amino-3-oxo-4-phosphonooxybutyrate + NADH + H+ (R05681, EC 1.1.1.262). Catalysed by 4-hydroxythreonine-4-phosphate dehydrogenase: pdxA (Achr_4830).
5) 2-Amino-3-oxo-4-phosphonooxybutyrate => 3-Amino-2-oxopropyl phosphate. 2-Amino-3-oxo-4-phosphonooxybutyrate <=> 3-Amino-2-oxopropyl phosphate + CO2 (R07406, EC 1.1.1.262). Catalysed by 4-hydroxythreonine-4-phosphate dehydrogenase: pdxA.
6) 3-Amino-2-oxopropyl phosphate => Pyridoxine phosphate. 3-Amino-2-oxopropyl phosphate + 1-Deoxy-D-xylulose 5-phosphate <=> Pyridoxine phosphate + Orthophosphate + 2 H2O (R05838, EC 2.6.99.2). Catalysed by pyridoxine 5-phosphate synthase: pdxJ (Achr_28920).
7) Pyridoxine phosphate => Pyridoxal phosphate. Pyridoxine phosphate + Oxygen <=> Hydrogen peroxide + Pyridoxal phosphate (R00278, EC 1.4.3.5). Catalysed by pyridoxamine 5'-phosphate oxidase: pdxH2 (Achr_15590).

[Further reactions]
* O-Phospho-4-hydroxy-L-threonine => 4-Hydroxy-L-threonine. O-Phospho-4-hydroxy-L-threonine + H2O <=> 4-Hydroxy-L-threonine + Orthophosphate (R05086, EC 4.2.3.1). Catalysed by threonine synthase: thrC (Achr_10820).
* Pyridoxine <=> Pyridoxal. Pyridoxine + Oxygen <=> Pyridoxal + Hydrogen peroxide (R01711, EC 1.4.3.5). Catalysed by pyridoxamine 5'-phosphate oxidase: pdxH2.
* Pyridoxamine phosphate => Pyridoxal phosphate. Pyridoxamine phosphate + H2O + Oxygen <=> Pyridoxal phosphate + Ammonia + Hydrogen peroxide (R00277, EC 1.4.3.5). Catalysed by pyridoxamine 5'-phosphate oxidase: pdxH2.
* Pyridoxamine <=> Pyridoxal. Pyridoxamine + H2O + Oxygen <=> Pyridoxal + Ammonia + Hydrogen peroxide (R01710, EC 1.4.3.5). Catalysed by pyridoxamine 5'-phosphate oxidase: pdxH2.

[Modules complete in this genome]
* Pyridoxal phosphate biosynthesis, erythrose-4P => pyridoxal-P (M00124)
